Adenosylcobalamin biosynthesis in Vreelandella glaciei

Class: Cofactor biosynthesis. Proteins placed by automatic annotation (unreviewed entries).

Sub-pathway: adenosylcobalamin from cob(II)yrinate a,c-diamide
Step 2 of 7: corrinoid adenosyltransferase (EC 2.5.1.17). Genes: cobO (HZS80_00315, A0A7Z0LPE1)
  2 cob(II)yrinate a,c diamide + reduced [electron-transfer flavoprotein] + 2 ATP = 2 adenosylcob(III)yrinate a,c-diamide + 2 triphosphate + oxidized [electron-transfer flavoprotein] + 3 H(+) [RHEA:11528]
  2 cob(II)alamin + reduced [electron-transfer flavoprotein] + 2 ATP = 2 adenosylcob(III)alamin + 2 triphosphate + oxidized [electron-transfer flavoprotein] + 3 H(+) [RHEA:28671]
Step 2 of 7: corrinoid adenosyltransferase (EC 2.5.1.17). Genes: cobO (HZS80_09060, A0A7Z0RY04)
  2 cob(II)alamin + reduced [electron-transfer flavoprotein] + 2 ATP = 2 adenosylcob(III)alamin + 2 triphosphate + oxidized [electron-transfer flavoprotein] + 3 H(+) [RHEA:28671]
  2 cob(II)yrinate a,c diamide + reduced [electron-transfer flavoprotein] + 2 ATP = 2 adenosylcob(III)yrinate a,c-diamide + 2 triphosphate + oxidized [electron-transfer flavoprotein] + 3 H(+) [RHEA:11528]
Step 5 of 7: adenosylcobinamide-phosphate guanylyltransferase (EC 2.7.7.62); adenosylcobinamide kinase (EC 2.7.1.156). Genes: HZS80_09020 (A0A7Z0LSP2), HZS80_09005 (A0A7Z0RYJ0)
  adenosylcob(III)inamide phosphate + GTP + H(+) = adenosylcob(III)inamide-GDP + diphosphate [RHEA:22712]
  adenosylcob(III)inamide + ATP = adenosylcob(III)inamide phosphate + ADP + H(+) [RHEA:15769]
  adenosylcob(III)inamide + GTP = adenosylcob(III)inamide phosphate + GDP + H(+) [RHEA:15765]
Step 7 of 7: adenosylcobinamide-GDP ribazoletransferase (EC 2.7.8.26). Genes: cobS (HZS80_09010, A0A7Z0LSP3)
  alpha-ribazole 5'-phosphate + adenosylcob(III)inamide-GDP = adenosylcob(III)alamin 5'-phosphate + GMP + H(+) [RHEA:23560]
  alpha-ribazole + adenosylcob(III)inamide-GDP = adenosylcob(III)alamin + GMP + H(+) [RHEA:16049]

Not placed at a step:
Member: threonine-phosphate decarboxylase (EC 4.1.1.81). Genes: HZS80_09000 (A0A7Z0RY51)
  O-phospho-L-threonine + H(+) = (R)-1-aminopropan-2-yl phosphate + CO2 [RHEA:11492]
Other members. Genes: cobQ (HZS80_09175, A0A7Z0LSR2), cobD (HZS80_08995, A0A7Z0RY43)
